Organism: Mediterraneibacter torques. Proteins placed by automatic annotation (unreviewed entries).

Sub-pathway: malonyl-CoA from acetyl-CoA
Step 1 of 1: biotin carboxylase (EC 6.3.4.14). Genes: accC (RTSSTS7063_00188, A0A656CRI4)
  N(6)-biotinyl-L-lysyl-[protein] + hydrogencarbonate + ATP = N(6)-carboxybiotinyl-L-lysyl-[protein] + ADP + phosphate + H(+) [RHEA:13501]
Step 1 of 1: acetyl-CoA carboxytransferase (EC 2.1.3.15). Genes: accD (RTSSTS7063_00187, A0A564SCW8)
  N(6)-carboxybiotinyl-L-lysyl-[protein] + acetyl-CoA = N(6)-biotinyl-L-lysyl-[protein] + malonyl-CoA [RHEA:54728]

Pathway: malonyl-CoA biosynthesis (lipid metabolism) in Mediterraneibacter torques.
